# Coenzyme metabolism > iron-sulfur cluster assembly machinery > plastidial SUF system > assembly phase > SUF-SE sulfur transfer complex > cysteine desulfurase component NFS2

Organism: Lupinus albus
Source: MapMan bin assignment (PLAZA 5.0)

Genes assigned to this bin (1):
- Lalb_Chr20g0119901

Identifier: 7.11.1.1.2.1
Parent bin: Coenzyme metabolism > iron-sulfur cluster assembly machinery > plastidial SUF system > assembly phase > SUF-SE sulfur transfer complex
